# RNA processing > mRNA silencing > transacting siRNA pathway > regulatory protein (CLSY3/4)

Organism: Vaccinium macrocarpon
Source: MapMan bin assignment (PLAZA 5.0)

Genes assigned to this bin (1):
- vmacro14118

Identifier: 16.9.1.2
Parent bin: RNA processing > mRNA silencing > transacting siRNA pathway
